# Teichoic acid biosynthesis - Formicincola oecophyllae
KEGG pathway swf00552
Organism: Formicincola oecophyllae (Prokaryotes > Bacteria > Alphaproteobacteria > Formicincola)
Genes are placed on KEGG's reference pathway by orthology. The organism may not use every step.
Class: Metabolism > Glycan biosynthesis and metabolism

Reactions:
- di-trans,poly-cis-Undecaprenyl diphosphate => di-trans,poly-cis-Undecaprenyl phosphate. di-trans,poly-cis-Undecaprenyl diphosphate + H2O <=> di-trans,poly-cis-Undecaprenyl phosphate + Orthophosphate (R05627, EC 3.6.1.27). Catalysed by undecaprenyl-diphosphatase: E3E12_00525.
